IMP biosynthesis via salvage pathway in Moraxella cuniculi DSM 21768

Class: Purine metabolism. Proteins placed by automatic annotation (unreviewed entries).

Sub-pathway: IMP from hypoxanthine
Step 1 of 1: hypoxanthine phosphoribosyltransferase (EC 2.4.2.8). Genes: SAMN02745664_11548 (A0A1N7FPL1)
  GMP + diphosphate = guanine + 5-phospho-alpha-D-ribose 1-diphosphate [RHEA:25424]
  IMP + diphosphate = hypoxanthine + 5-phospho-alpha-D-ribose 1-diphosphate [RHEA:17973]
